Pathway: Inositol phosphate metabolism - Bartonella grahamii
KEGG pathway bgr00562
Organism: Bartonella grahamii (Prokaryotes > Bacteria > Alphaproteobacteria > Bartonella)
Projected from a reference pathway through KEGG orthologs, so not all of it need apply to this organism.
Class: Metabolism > Carbohydrate metabolism

## Reactions
  1D-myo-Inositol 3-phosphate => myo-Inositol. 1D-myo-Inositol 3-phosphate + H2O <=> myo-Inositol + Orthophosphate (R01187, EC 3.1.3.25). Catalysed by myo-inositol-1(or 4)-monophosphatase: Bgr_02790, suhB (Bgr_18420).
  Inositol 1-phosphate => myo-Inositol. Inositol 1-phosphate + H2O <=> myo-Inositol + Orthophosphate (R01185, EC 3.1.3.25). Catalysed by myo-inositol-1(or 4)-monophosphatase: Bgr_02790, suhB.
  Glycerone phosphate => D-Glyceraldehyde 3-phosphate. D-Glyceraldehyde 3-phosphate <=> Glycerone phosphate (R01015, EC 5.3.1.1). Catalysed by triosephosphate isomerase (TIM): tpiA (Bgr_06500).
  myo-Inositol 4-phosphate => myo-Inositol. myo-Inositol 4-phosphate + H2O <=> myo-Inositol + Orthophosphate (R01186, EC 3.1.3.25). Catalysed by myo-inositol-1(or 4)-monophosphatase: Bgr_02790, suhB.
